A KEGG organism pathway
Organism: Pendulispora brunnea (Prokaryotes > Bacteria > Myxococcota > Pendulispora)
The steps and any description are KEGG's general ones. This genome's genes are matched to them by orthology.
Only part of this genome's gene assignments is listed here.

## Reactions
* Digalactosylceramide => Galactosylceramide. Digalactosylceramide + H2O <=> Galactosylceramide + D-Galactose (R04019, EC 3.2.1.22). Catalysed by alpha-galactosidase: LZC95_32840.
* Lactosylceramide => Glucosylceramide. Lactosylceramide + H2O <=> Glucosylceramide + D-Galactose (R03355, EC 3.2.1.23). Catalysed by beta-galactosidase: LZC95_03800.
* Gangliotriaosylceramide-II3 sulfate => Lactosylceramide sulfate. Gangliotriaosylceramide-II3 sulfate + H2O <=> Lactosylceramide sulfate + N-Acetyl-D-galactosamine (R12963, EC 3.2.1.52). Catalysed by hexosaminidase: LZC95_00550, LZC95_11530, LZC95_38595.
* Globoside => alpha-D-Galactosyl-(1->4)-beta-D-galactosyl-(1->4)-beta-D-glucosyl-(1<->1)-ceramide. alpha-D-Galactosyl-(1->4)-beta-D-galactosyl-(1->4)-beta-D-glucosyl-(1<->1)-ceramide + N-Acetyl-D-galactosamine <=> Globoside + H2O (R04184, EC 3.2.1.52). Catalysed by hexosaminidase: LZC95_00550, LZC95_11530, LZC95_38595.
* alpha-D-Galactosyl-(1->4)-beta-D-galactosyl-(1->4)-beta-D-glucosyl-(1<->1)-ceramide => Lactosylceramide. alpha-D-Galactosyl-(1->4)-beta-D-galactosyl-(1->4)-beta-D-glucosyl-(1<->1)-ceramide + H2O <=> D-Galactose + Lactosylceramide (R03618, EC 3.2.1.22). Catalysed by alpha-galactosidase: LZC95_32840.
* N-Acetyl-D-galactosaminyl-(N-acetylneuraminyl)-D-galactosyl-D-glucosylceramide => GM3. N-Acetyl-D-galactosaminyl-(N-acetylneuraminyl)-D-galactosyl-D-glucosylceramide + H2O <=> GM3 + N-Acetyl-D-galactosamine (R04586, EC 3.2.1.52). Catalysed by hexosaminidase: LZC95_00550, LZC95_11530, LZC95_38595.
* GA2 => Lactosylceramide. GA2 + H2O <=> Lactosylceramide + N-Acetyl-D-galactosamine (R03492, EC 3.2.1.52). Catalysed by hexosaminidase: LZC95_00550, LZC95_11530, LZC95_38595.

Name of this pathway: Sphingolipid metabolism - Pendulispora brunnea
KEGG pathway pbru00600
Class: Metabolism > Lipid metabolism
